Vitamins and Cofactor Biosynthesis in Meiothermus ruber DSM 1279
Subsystem of EMBL GEMs Meiothermus ruber DSM 1279, a genome-scale metabolic model of Meiothermus ruber DSM 1279. It holds 12 reactions and 11 genes.
The model file names no subsystems; reactions are grouped by the subsystem or pathway that their identifiers have in BiGG, VMH, KEGG or MetaCyc, so a group may be only a fragment of its pathway.

reaction | equation | compartment | EC | gene rule | PMID
ACPS: Acyl Carrier Protein Synthase | CoA + H2O -> 2 H+ + Pantetheine 4'-phosphate + Adenosine 3',5'-bisphosphate | cytosol | 3.6.1.- | WP_013014876.1 | -
FUTS: Futalosine synthase | Chorismate + H+ + IMP + Phosphoenolpyruvate -> CO2 + 2 Phosphate + Pyruvate + Futalosine | cytosol | - | WP_013013071.1 | -
FUTH: Futalosine hydrolase | H2O + Futalosine -> Hypoxanthine + De-hypoxanthine futalosine | cytosol | 3.2.2.26 | WP_013013270.1 | -
DHXFUTC: Dehypoxanthinylfutalosine cyclase | 2 S-Adenosyl-L-methionine + 2 Flavodoxin reduced + De-hypoxanthine futalosine -> 2 5'-Deoxyadenosine + 2 Flavodoxin semi oxidized + 2 L-Methionine + Cyclic de-hypoxanthine futalosine | cytosol | - | WP_013013072.1 or WP_013014051.1 | -
DHNAS: 1,4-dihydroxy-6-naphthoate synthase | Cyclic de-hypoxanthine futalosine -> 1,4-Dihydroxy-2-naphthoate + D-Glyceraldehyde | cytosol | - | WP_013013169.1 | -
HMPK2: Hydroxymethylpyrimidine kinase (CTP) | 4-Amino-5-hydroxymethyl-2-methylpyrimidine + CTP -> 4-Amino-2-methyl-5-phosphomethylpyrimidine + CDP + H+ | cytosol | - | WP_013014299.1 | -
HMPK3: Hydroxymethylpyrimidine kinase (UTP) | 4-Amino-5-hydroxymethyl-2-methylpyrimidine + UTP -> 4-Amino-2-methyl-5-phosphomethylpyrimidine + H+ + UDP | cytosol | - | WP_013014299.1 | -
HMPK4: Hydroxymethylpyrimidine kinase (GTP) | 4-Amino-5-hydroxymethyl-2-methylpyrimidine + GTP -> 4-Amino-2-methyl-5-phosphomethylpyrimidine + GDP + H+ | cytosol | - | WP_013014299.1 | -
PPNCL: Phosphopantothenate-cysteine ligase | D-4'-Phosphopantothenate + CTP + L-Cysteine -> N-((R)-4-Phosphopantothenoyl)-L-cysteine + CDP + H+ + Phosphate | cytosol | 6.3.2.5 | WP_013014300.1 | -
CPPPGOAN2: Oxygen Independent coproporphyrinogen-III oxidase | 2 S-Adenosyl-L-methionine + Coproporphyrinogen III + 2 NADPH + 2 Ferredoxin (oxidized form 4:2) -> 2 CO2 + 2 5'-Deoxyadenosine + 2 H+ + 2 L-Methionine + 2 NADP+ + Protoporphyrinogen IX + 2 Ferredoxin (reduced form 4:2) | cytosol | - | WP_013013979.1 | -
MECDPDH4: 2C-methyl-D-erythritol 2,4 cyclodiphosphate dehydratase | 2-C-methyl-D-erythritol 2,4-cyclodiphosphate + H+ + Ferredoxin (reduced form 4:2) -> 1-hydroxy-2-methyl-2-(E)-butenyl 4-diphosphate + H2O + Ferredoxin (oxidized form 4:2) | cytosol | - | WP_013014502.1 | -
PPPGO4: Protoporphyrinogen oxidase (anaerobic, FAD) | 3 FAD + Protoporphyrinogen IX -> 3 FADH2 + Protoporphyrin | cytosol | - | WP_013013687.1 | -

Genes: WP_013014876.1, WP_013013979.1, WP_013013169.1, WP_013013072.1, WP_013014051.1, WP_013013270.1, WP_013013071.1, WP_013014299.1, WP_013014502.1, WP_013014300.1, WP_013013687.1